Organism: Faecalibacillus intestinalis 14EGH31, genome GCF_015097455.1 (Erysipelotrichia); 11 of 11 orthologous groups of one pathway present.

- PrsA, Phosphoribosylpyrophosphate synthetase (COG0462; EC 2.7.6.1): Fi14EGH31_RS00170 (WP_107029258.1, 318 aa)
- HisG, ATP phosphoribosyltransferase (COG0040; EC 2.4.2.17): Fi14EGH31_RS08705 (WP_022001730.1, 209 aa)
- HisI2, Phosphoribosyl-ATP pyrophosphohydrolase (COG0140; EC 3.6.1.31): Fi14EGH31_RS08675 (WP_032090192.1, 212 aa)
- HisI1, Phosphoribosyl-AMP cyclohydrolase (COG0139; EC 3.5.4.19): Fi14EGH31_RS08675 (WP_032090192.1, 212 aa)
- HisA, Phosphoribosylformimino-5-aminoimidazole carboxamide ribonucleotide (ProFAR) isomerase (COG0106; EC 5.3.1.16): Fi14EGH31_RS08685 (WP_117480990.1, 241 aa)
- HisF, Imidazole glycerol-phosphate, synthase subunit (COG0107; EC 4.3.2.10): Fi14EGH31_RS08680 (WP_139939523.1, 255 aa)
- HisH, Imidazole glycerol-phosphate synthase, glutamine amidotransferase subunit (COG0118; EC 4.3.2.10): Fi14EGH31_RS08690 (WP_118347848.1, 202 aa)
- HisB2, Imidazole glycerol-phosphate dehydratase (COG0131; EC 4.2.1.19): Fi14EGH31_RS08695 (WP_022001728.1, 195 aa)
- HisB1/GmhB, Histidinol phosphatase, HAD superfamily (COG0241; EC 3.1.3.15): Fi14EGH31_RS09555 (WP_199596390.1, 182 aa)
- HIS2, Histidinol phosphatase, PHP family (COG1387; EC 3.1.3.15): Fi14EGH31_RS01285 (WP_200765055.1, 255 aa), Fi14EGH31_RS03380 (WP_234697821.1, 265 aa), Fi14EGH31_RS08665 (WP_139939521.1, 261 aa), Fi14EGH31_RS14240 (WP_107029116.1, 274 aa)
- HisD, Histidinol dehydrogenase (COG0141; EC 1.1.1.23): Fi14EGH31_RS08700 (WP_200764714.1, 432 aa)

Pathway or system: Histidine biosynthesis.
